One subsystem of AGORA2 Rubrobacter radiotolerans DSM 5868, a genome-scale metabolic model of Rubrobacter radiotolerans DSM 5868, version 2.01: 4 reactions and 6 genes.

reaction | equation | compartment | EC | gene rule | PMID
(5-Glutamyl)-peptide:amino-acid 5-glutamyltransferase | L-3-Cyanoalanine + L-glutamate + H+ <=> gamma-Glutamyl-beta-cyanoalanine + H2O | cytosol | 2.3.2.2 | B9A07_RS08295 or B9A07_RS00695 or B9A07_RS13555 or B9A07_RS14985 | -
(5-Glutamyl)-peptide:amino-acid 5-glutamyltransferase | L-3-Cyanoalanine + L-glutamate + 2 H+ => gamma-Glutamyl-3-aminopropiononitrile + CO2 + H2O | cytosol | 2.3.2.2 | B9A07_RS14985 or B9A07_RS08295 or B9A07_RS00695 or B9A07_RS13555 | -
Alanyl Aminopeptidase (Cys-Gly) | L-cysteinylglycine + H2O => L-cysteine + Glycine | cytosol | 3.4.11.1, 3.4.11.2, 3.4.11.23, 3.4.13.-, 3.4.13.18 | B9A07_RS11750 or B9A07_RS14910 | -
Gamma-glutamyltransferase | L-cysteinylglycine + L-glutamate => Reduced glutathione + H2O | cytosol | 2.3.2.2 | B9A07_RS14985 or B9A07_RS13555 or B9A07_RS00695 or B9A07_RS08295 | -

Genes: B9A07_RS08295, B9A07_RS00695, B9A07_RS13555, B9A07_RS14985, B9A07_RS11750, B9A07_RS14910

Subsystem: Glutathione metabolism